Organism: Marchantia polymorpha
Source: MapMan bin assignment (MapMan store resource 538)

Genes assigned to this bin (1):
- mapoly0064s0018

MapMan bin: Cell division > DNA replication > telomere replication > telomere integrity maintenance complex > component TEN1
Identifier: 13.1.5.2.2
Parent bin: Cell division > DNA replication > telomere replication > telomere integrity maintenance complex
